Pentose and glucuronate interconversion in Cephaloticoccus capnophilus

Class: Carbohydrate metabolism. Proteins placed by automatic annotation (unreviewed entries).

Member: glucuronate isomerase (EC 5.3.1.12). Genes: uxaC (AXK12_02960, A0A139SQK0)
  D-glucuronate = D-fructuronate [RHEA:13049]
  aldehydo-D-galacturonate = keto-D-tagaturonate [RHEA:27702]
Member: mannonate dehydratase (EC 4.2.1.8). Genes: uxuA (AXK12_03760, A0A139SP93)
  D-mannonate = 2-dehydro-3-deoxy-D-gluconate + H2O [RHEA:20097]
